Pathway: Fatty acid biosynthesis - Pseudomonas donghuensis
KEGG pathway pdw00061
Organism: Pseudomonas donghuensis (Prokaryotes > Bacteria > other Gammaproteobacteria > Pseudomonas)
Genes are placed on KEGG's reference pathway by orthology. The organism may not use every step.
Class: Metabolism > Lipid metabolism

Fatty acid biosynthesis, elongation (module M00083, complete in this genome)
Step 1: Acetyl-[acyl-carrier protein] + Malonyl-[acyl-carrier protein] => Acetoacetyl-[acp]. Acetyl-[acyl-carrier protein] + Malonyl-[acyl-carrier protein] <=> Acetoacetyl-[acp] + CO2 + Acyl-carrier protein (R04355, EC 2.3.1.179, 2.3.1.41). Catalysed by 3-oxoacyl-[acyl-carrier-protein] synthase I: BV82_2579, fabB (BV82_1055); 3-oxoacyl-[acyl-carrier-protein] synthase II: BV82_2576, fabF (BV82_4054).
Step 2: Acetoacetyl-[acp] <=> (3R)-3-Hydroxybutanoyl-[acyl-carrier protein]. (3R)-3-Hydroxybutanoyl-[acyl-carrier protein] + NADP+ <=> Acetoacetyl-[acp] + NADPH + H+ (R04533, EC 1.1.1.100). Catalysed by 3-oxoacyl-[acyl-carrier protein] reductase: fabG (BV82_2577), BV82_2899, fabG (BV82_4056), BV82_4112, BV82_4707.
Step 3: (3R)-3-Hydroxybutanoyl-[acyl-carrier protein] <=> But-2-enoyl-[acyl-carrier protein]. (3R)-3-Hydroxybutanoyl-[acyl-carrier protein] <=> But-2-enoyl-[acyl-carrier protein] + H2O (R04428, EC 4.2.1.59). Catalysed by 3-hydroxyacyl-[acyl-carrier protein] dehydratase / trans-2-decenoyl-[acyl-carrier protein] isomerase: fabA (BV82_1056); 3-hydroxyacyl-[acyl-carrier-protein] dehydratase: fabZ (BV82_0541).
Step 4: But-2-enoyl-[acyl-carrier protein] <=> Butyryl-[acp]. Butyryl-[acp] + NAD+ <=> But-2-enoyl-[acyl-carrier protein] + NADH + H+ (R04429, EC 1.3.1.9). Catalysed by enoyl-[acyl-carrier protein] reductase / trans-2-enoyl-CoA reductase (NAD+): BV82_0177.
Step 5: Butyryl-[acp] + Malonyl-[acyl-carrier protein] => 3-Oxohexanoyl-[acp]. Butyryl-[acp] + Malonyl-[acyl-carrier protein] <=> 3-Oxohexanoyl-[acp] + CO2 + Acyl-carrier protein (R04952, EC 2.3.1.179, 2.3.1.41). Catalysed by 3-oxoacyl-[acyl-carrier-protein] synthase I: BV82_2579, fabB; 3-oxoacyl-[acyl-carrier-protein] synthase II: BV82_2576, fabF.
Step 6: 3-Oxohexanoyl-[acp] <=> (3R)-3-Hydroxyhexanoyl-[acyl-carrier protein]. (3R)-3-Hydroxyhexanoyl-[acyl-carrier protein] + NADP+ <=> 3-Oxohexanoyl-[acp] + NADPH + H+ (R04953, EC 1.1.1.100). Catalysed by 3-oxoacyl-[acyl-carrier protein] reductase: fabG, BV82_2899, BV82_4112, BV82_4707.
Step 7: (3R)-3-Hydroxyhexanoyl-[acyl-carrier protein] <=> trans-Hex-2-enoyl-[acp]. (3R)-3-Hydroxyhexanoyl-[acyl-carrier protein] <=> trans-Hex-2-enoyl-[acp] + H2O (R04954, EC 4.2.1.59). Catalysed by 3-hydroxyacyl-[acyl-carrier protein] dehydratase / trans-2-decenoyl-[acyl-carrier protein] isomerase: fabA; 3-hydroxyacyl-[acyl-carrier-protein] dehydratase: fabZ.
Step 8: trans-Hex-2-enoyl-[acp] <=> Hexanoyl-[acp]. Hexanoyl-[acp] + NAD+ <=> trans-Hex-2-enoyl-[acp] + NADH + H+ (R04955, EC 1.3.1.9). Catalysed by enoyl-[acyl-carrier protein] reductase / trans-2-enoyl-CoA reductase (NAD+): BV82_0177.
Step 9: Hexanoyl-[acp] + Malonyl-[acyl-carrier protein] => 3-Oxooctanoyl-[acp]. Hexanoyl-[acp] + Malonyl-[acyl-carrier protein] <=> 3-Oxooctanoyl-[acp] + CO2 + Acyl-carrier protein (R04957, EC 2.3.1.179, 2.3.1.41). Catalysed by 3-oxoacyl-[acyl-carrier-protein] synthase I: BV82_2579, fabB; 3-oxoacyl-[acyl-carrier-protein] synthase II: BV82_2576, fabF.
Step 10: 3-Oxooctanoyl-[acp] <=> (3R)-3-Hydroxyoctanoyl-[acyl-carrier protein]. (3R)-3-Hydroxyoctanoyl-[acyl-carrier protein] + NADP+ <=> 3-Oxooctanoyl-[acp] + NADPH + H+ (R04536, EC 1.1.1.100). Catalysed by 3-oxoacyl-[acyl-carrier protein] reductase: fabG, BV82_2899, BV82_4112, BV82_4707.
Step 11: (3R)-3-Hydroxyoctanoyl-[acyl-carrier protein] <=> trans-Oct-2-enoyl-[acp]. (3R)-3-Hydroxyoctanoyl-[acyl-carrier protein] <=> trans-Oct-2-enoyl-[acp] + H2O (R04537, EC 4.2.1.59). Catalysed by 3-hydroxyacyl-[acyl-carrier protein] dehydratase / trans-2-decenoyl-[acyl-carrier protein] isomerase: fabA; 3-hydroxyacyl-[acyl-carrier-protein] dehydratase: fabZ.
Step 12: trans-Oct-2-enoyl-[acp] <=> Octanoyl-[acp]. Octanoyl-[acp] + NAD+ <=> trans-Oct-2-enoyl-[acp] + NADH + H+ (R04958, EC 1.3.1.9). Catalysed by enoyl-[acyl-carrier protein] reductase / trans-2-enoyl-CoA reductase (NAD+): BV82_0177.
Step 13: Octanoyl-[acp] + Malonyl-[acyl-carrier protein] => 3-Oxodecanoyl-[acp]. Octanoyl-[acp] + Malonyl-[acyl-carrier protein] <=> 3-Oxodecanoyl-[acp] + CO2 + Acyl-carrier protein (R04960, EC 2.3.1.179, 2.3.1.41). Catalysed by 3-oxoacyl-[acyl-carrier-protein] synthase I: BV82_2579, fabB; 3-oxoacyl-[acyl-carrier-protein] synthase II: BV82_2576, fabF.
Step 14: 3-Oxodecanoyl-[acp] <=> (3R)-3-Hydroxydecanoyl-[acyl-carrier protein]. (3R)-3-Hydroxydecanoyl-[acyl-carrier protein] + NADP+ <=> 3-Oxodecanoyl-[acp] + NADPH (R04534, EC 1.1.1.100). Catalysed by 3-oxoacyl-[acyl-carrier protein] reductase: fabG, BV82_2899, BV82_4112, BV82_4707.
Step 15: (3R)-3-Hydroxydecanoyl-[acyl-carrier protein] <=> trans-Dec-2-enoyl-[acp]. (3R)-3-Hydroxydecanoyl-[acyl-carrier protein] <=> trans-Dec-2-enoyl-[acp] + H2O (R04535, EC 4.2.1.59). Catalysed by 3-hydroxyacyl-[acyl-carrier protein] dehydratase / trans-2-decenoyl-[acyl-carrier protein] isomerase: fabA; 3-hydroxyacyl-[acyl-carrier-protein] dehydratase: fabZ.
Step 16: trans-Dec-2-enoyl-[acp] <=> Decanoyl-[acp]. Decanoyl-[acp] + NAD+ <=> trans-Dec-2-enoyl-[acp] + NADH + H+ (R04961, EC 1.3.1.9). Catalysed by enoyl-[acyl-carrier protein] reductase / trans-2-enoyl-CoA reductase (NAD+): BV82_0177.
Step 17: Decanoyl-[acp] + Malonyl-[acyl-carrier protein] => 3-Oxododecanoyl-[acp]. Decanoyl-[acp] + Malonyl-[acyl-carrier protein] <=> 3-Oxododecanoyl-[acp] + CO2 + Acyl-carrier protein (R04963, EC 2.3.1.179, 2.3.1.41). Catalysed by 3-oxoacyl-[acyl-carrier-protein] synthase I: BV82_2579, fabB; 3-oxoacyl-[acyl-carrier-protein] synthase II: BV82_2576, fabF.
Step 18: 3-Oxododecanoyl-[acp] <=> (3R)-3-Hydroxydodecanoyl-[acyl-carrier protein]. (3R)-3-Hydroxydodecanoyl-[acyl-carrier protein] + NADP+ <=> 3-Oxododecanoyl-[acp] + NADPH + H+ (R04964, EC 1.1.1.100). Catalysed by 3-oxoacyl-[acyl-carrier protein] reductase: fabG, BV82_2899, BV82_4112, BV82_4707.
Step 19: (3R)-3-Hydroxydodecanoyl-[acyl-carrier protein] <=> trans-Dodec-2-enoyl-[acp]. (3R)-3-Hydroxydodecanoyl-[acyl-carrier protein] <=> trans-Dodec-2-enoyl-[acp] + H2O (R04965, EC 4.2.1.59). Catalysed by 3-hydroxyacyl-[acyl-carrier protein] dehydratase / trans-2-decenoyl-[acyl-carrier protein] isomerase: fabA; 3-hydroxyacyl-[acyl-carrier-protein] dehydratase: fabZ.
Step 20: trans-Dodec-2-enoyl-[acp] <=> Dodecanoyl-[acyl-carrier protein]. Dodecanoyl-[acyl-carrier protein] + NAD+ <=> trans-Dodec-2-enoyl-[acp] + NADH + H+ (R04724, EC 1.3.1.9). Catalysed by enoyl-[acyl-carrier protein] reductase / trans-2-enoyl-CoA reductase (NAD+): BV82_0177.
Step 21: Dodecanoyl-[acyl-carrier protein] + Malonyl-[acyl-carrier protein] => 3-Oxotetradecanoyl-[acp]. Dodecanoyl-[acyl-carrier protein] + Malonyl-[acyl-carrier protein] <=> 3-Oxotetradecanoyl-[acp] + CO2 + Acyl-carrier protein (R04726, EC 2.3.1.179, 2.3.1.41). Catalysed by 3-oxoacyl-[acyl-carrier-protein] synthase I: BV82_2579, fabB; 3-oxoacyl-[acyl-carrier-protein] synthase II: BV82_2576, fabF.
Step 22: 3-Oxotetradecanoyl-[acp] <=> (3R)-3-Hydroxytetradecanoyl-[acyl-carrier protein]. (3R)-3-Hydroxytetradecanoyl-[acyl-carrier protein] + NADP+ <=> 3-Oxotetradecanoyl-[acp] + NADPH + H+ (R04566, EC 1.1.1.100). Catalysed by 3-oxoacyl-[acyl-carrier protein] reductase: fabG, BV82_2899, BV82_4112, BV82_4707.
Step 23: (3R)-3-Hydroxytetradecanoyl-[acyl-carrier protein] <=> trans-Tetradec-2-enoyl-[acp]. (3R)-3-Hydroxytetradecanoyl-[acyl-carrier protein] <=> trans-Tetradec-2-enoyl-[acp] + H2O (R04568, EC 4.2.1.59). Catalysed by 3-hydroxyacyl-[acyl-carrier protein] dehydratase / trans-2-decenoyl-[acyl-carrier protein] isomerase: fabA; 3-hydroxyacyl-[acyl-carrier-protein] dehydratase: fabZ.
Step 24: trans-Tetradec-2-enoyl-[acp] <=> Tetradecanoyl-[acp]. Tetradecanoyl-[acp] + NAD+ <=> trans-Tetradec-2-enoyl-[acp] + NADH + H+ (R04966, EC 1.3.1.9). Catalysed by enoyl-[acyl-carrier protein] reductase / trans-2-enoyl-CoA reductase (NAD+): BV82_0177.
Step 25: Tetradecanoyl-[acp] + Malonyl-[acyl-carrier protein] => 3-Oxohexadecanoyl-[acp]. Tetradecanoyl-[acp] + Malonyl-[acyl-carrier protein] <=> 3-Oxohexadecanoyl-[acp] + CO2 + Acyl-carrier protein (R04968, EC 2.3.1.179, 2.3.1.41). Catalysed by 3-oxoacyl-[acyl-carrier-protein] synthase I: BV82_2579, fabB; 3-oxoacyl-[acyl-carrier-protein] synthase II: BV82_2576, fabF.
Step 26: 3-Oxohexadecanoyl-[acp] <=> (3R)-3-Hydroxypalmitoyl-[acyl-carrier protein]. (3R)-3-Hydroxypalmitoyl-[acyl-carrier protein] + NADP+ <=> 3-Oxohexadecanoyl-[acp] + NADPH + H+ (R04543, EC 1.1.1.100). Catalysed by 3-oxoacyl-[acyl-carrier protein] reductase: fabG, BV82_2899, BV82_4112, BV82_4707.
Step 27: (3R)-3-Hydroxypalmitoyl-[acyl-carrier protein] <=> trans-Hexadec-2-enoyl-[acp]. (3R)-3-Hydroxypalmitoyl-[acyl-carrier protein] <=> trans-Hexadec-2-enoyl-[acp] + H2O (R04544, EC 4.2.1.59). Catalysed by 3-hydroxyacyl-[acyl-carrier protein] dehydratase / trans-2-decenoyl-[acyl-carrier protein] isomerase: fabA; 3-hydroxyacyl-[acyl-carrier-protein] dehydratase: fabZ.
Step 28: trans-Hexadec-2-enoyl-[acp] <=> Hexadecanoyl-[acp]. Hexadecanoyl-[acp] + NAD+ <=> trans-Hexadec-2-enoyl-[acp] + NADH + H+ (R04969, EC 1.3.1.9). Catalysed by enoyl-[acyl-carrier protein] reductase / trans-2-enoyl-CoA reductase (NAD+): BV82_0177.

Fatty acid biosynthesis, initiation (module M00082, complete in this genome)
Step 1: Acetyl-CoA <=> Malonyl-CoA. ATP + Acetyl-CoA + HCO3- <=> ADP + Orthophosphate + Malonyl-CoA (R00742, EC 6.4.1.2). Catalysed by acetyl-CoA carboxylase, biotin carboxylase subunit: accC (BV82_2865); acetyl-CoA carboxylase carboxyl transferase subunit alpha: BV82_0546; acetyl-CoA carboxylase carboxyl transferase subunit beta: BV82_4019; acetyl-CoA carboxylase biotin carboxyl carrier protein: BV82_2866.
Step 2: Malonyl-CoA => Malonyl-[acyl-carrier protein]. Malonyl-CoA + Acyl-carrier protein <=> CoA + Malonyl-[acyl-carrier protein] (R01626, EC 2.3.1.39). Catalysed by [acyl-carrier-protein] S-malonyltransferase: fabD (BV82_4057).
Step 3: From the substrate of step 1: Acetyl-CoA => Acetyl-[acyl-carrier protein]. Reaction R01624. No gene is listed for this step.
Step 4: Acetyl-[acyl-carrier protein] + Malonyl-[acyl-carrier protein] => Acetoacetyl-[acp]. Reaction R04355 (BV82_2579, fabB, BV82_2576, fabF), as in step 1 of module M00083.
- Alternative to steps 3-4: Acetyl-CoA + Malonyl-[acyl-carrier protein] => Acetoacetyl-[acp]. Acetyl-CoA + Malonyl-[acyl-carrier protein] <=> Acetoacetyl-[acp] + CoA + CO2 (R10707, EC 2.3.1.180). Catalysed by 3-oxoacyl-[acyl-carrier-protein] synthase III: BV82_0867.

Further reactions
- Hexadecanoic acid => Palmitoyl-CoA. ATP + Hexadecanoic acid + CoA <=> AMP + Palmitoyl-CoA + Diphosphate (R01280, EC 6.2.1.3). Catalysed by long-chain-fatty-acid---CoA ligase: fadD2 (BV82_0721), fadD1 (BV82_0722).
- Acyl-[acyl-carrier protein] + Malonyl-[acyl-carrier protein] => 3-Oxoacyl-[acyl-carrier protein]. Acyl-[acyl-carrier protein] + Malonyl-[acyl-carrier protein] <=> 3-Oxoacyl-[acyl-carrier protein] + CO2 + Acyl-carrier protein (R02768, EC 2.3.1.179, 2.3.1.41). Catalysed by 3-oxoacyl-[acyl-carrier-protein] synthase I: BV82_2579, fabB; 3-oxoacyl-[acyl-carrier-protein] synthase II: BV82_2576, fabF.
- 3-Oxoacyl-[acyl-carrier protein] <=> (3R)-3-Hydroxyacyl-[acyl-carrier protein]. (3R)-3-Hydroxyacyl-[acyl-carrier protein] + NADP+ <=> 3-Oxoacyl-[acyl-carrier protein] + NADPH + H+ (R02767, EC 1.1.1.100). Catalysed by 3-oxoacyl-[acyl-carrier protein] reductase: fabG, BV82_2899, BV82_4112, BV82_4707.
- (3R)-3-Hydroxyacyl-[acyl-carrier protein] <=> trans-2,3-Dehydroacyl-[acyl-carrier protein]. (3R)-3-Hydroxyacyl-[acyl-carrier protein] <=> trans-2,3-Dehydroacyl-[acyl-carrier protein] + H2O (R10208, EC 4.2.1.59). Catalysed by 3-hydroxyacyl-[acyl-carrier protein] dehydratase / trans-2-decenoyl-[acyl-carrier protein] isomerase: fabA; 3-hydroxyacyl-[acyl-carrier-protein] dehydratase: fabZ.
- trans-2,3-Dehydroacyl-[acyl-carrier protein] <=> Acyl-[acyl-carrier protein]. Acyl-[acyl-carrier protein] + NAD+ <=> trans-2,3-Dehydroacyl-[acyl-carrier protein] + NADH + H+ (R01403, EC 1.3.1.9). Catalysed by enoyl-[acyl-carrier protein] reductase / trans-2-enoyl-CoA reductase (NAD+): BV82_0177.
- Hexadecanoyl-[acp] + Malonyl-[acyl-carrier protein] => 3-Oxostearoyl-[acp]. Hexadecanoyl-[acp] + Malonyl-[acyl-carrier protein] <=> 3-Oxostearoyl-[acp] + Acyl-carrier protein + CO2 (R07762, EC 2.3.1.179, 2.3.1.41). Catalysed by 3-oxoacyl-[acyl-carrier-protein] synthase I: BV82_2579, fabB; 3-oxoacyl-[acyl-carrier-protein] synthase II: BV82_2576, fabF.
- 3-Oxostearoyl-[acp] <=> (3R)-3-Hydroxyoctadecanoyl-[acyl-carrier protein]. 3-Oxostearoyl-[acp] + NADPH + H+ <=> (3R)-3-Hydroxyoctadecanoyl-[acyl-carrier protein] + NADP+ (R07763, EC 1.1.1.100). Catalysed by 3-oxoacyl-[acyl-carrier protein] reductase: fabG, BV82_2899, BV82_4112, BV82_4707.
- (3R)-3-Hydroxyoctadecanoyl-[acyl-carrier protein] <=> (2E)-Octadecenoyl-[acp]. (3R)-3-Hydroxyoctadecanoyl-[acyl-carrier protein] <=> (2E)-Octadecenoyl-[acp] + H2O (R07764, EC 2.3.1.-, 4.2.1.-). Catalysed by 3-hydroxyacyl-[acyl-carrier-protein] dehydratase: fabZ.
- trans-Dec-2-enoyl-[acp] <=> cis-Dec-3-enoyl-[acp] (R07639, EC 5.3.3.14). Catalysed by 3-hydroxyacyl-[acyl-carrier protein] dehydratase / trans-2-decenoyl-[acyl-carrier protein] isomerase: fabA.
- Long-chain fatty acid => Long-chain acyl-CoA. ATP + Long-chain fatty acid + CoA <=> AMP + Diphosphate + Long-chain acyl-CoA (R00390, EC 6.2.1.3). Catalysed by long-chain-fatty-acid---CoA ligase: fadD2, fadD1.

Other genes on the map
- BV82_2592: acyl carrier protein [K02078]
- BV82_2593: acyl carrier protein [K02078]
- acpP (BV82_4055): acyl carrier protein [K02078]

Modules complete in this genome
- beta-Oxidation, acyl-CoA synthesis (M00086)
- Fatty acid biosynthesis, initiation (M00082)
- Fatty acid biosynthesis, elongation (M00083)
